Organism: Coniosporium apollinis CBS 100218. Proteins placed by automatic annotation (unreviewed entries).

Member: tRNA 4-demethylwyosine synthase (AdoMet-dependent) (EC 4.1.3.44). Genes: W97_00125 (R7YG91)
  N(1)-methylguanosine(37) in tRNA(Phe) + pyruvate + S-adenosyl-L-methionine = 4-demethylwyosine(37) in tRNA(Phe) + 5'-deoxyadenosine + L-methionine + CO2 + H2O [RHEA:36347]
Member: tRNA(Phe) [7-(3-amino-3-carboxypropyl)wyosine(37)-O]-methyltransferase (EC 2.1.1.290); tRNA(Phe) {7-[3-amino-3-(methoxycarbonyl)propyl]wyosine(37)-N}-methoxycarbonyltransferase (EC 2.3.1.231). Genes: W97_00225 (R7YGJ6)
  7-[(3S)-3-amino-3-carboxypropyl]wyosine(37) in tRNA(Phe) + S-adenosyl-L-methionine = 7-[(3S)-(3-amino-3-methoxycarbonyl)propyl]wyosine(37) in tRNA(Phe) + S-adenosyl-L-homocysteine [RHEA:36903]
  7-[(3S)-(3-amino-3-methoxycarbonyl)propyl]wyosine(37) in tRNA(Phe) + S-adenosyl-L-methionine + CO2 = wybutosine(37) in tRNA(Phe) + S-adenosyl-L-homocysteine + 2 H(+) [RHEA:37119]

Pathway: wybutosine-tRNA(Phe) biosynthesis (trna modification) in Coniosporium apollinis CBS 100218.
